Organism: Psilocybe cyanescens. Proteins placed by automatic annotation (unreviewed entries).

Sub-pathway: L-alpha-aminoadipate from 2-oxoglutarate
Step 1 of 5: homocitrate synthase (EC 2.3.3.14). Genes: CVT25_007036 (A0A409WY55)
  acetyl-CoA + 2-oxoglutarate + H2O = (2R)-homocitrate + CoA + H(+) [RHEA:12929]
Step 3 of 5: homoaconitate hydratase (EC 4.2.1.36). Genes: CVT25_003157 (A0A409XEX9)
  (2R,3S)-homoisocitrate = cis-homoaconitate + H2O [RHEA:15485]

Sub-pathway: L-lysine from L-alpha-aminoadipate (fungal route)
Step 1 of 3: L-aminoadipate-semialdehyde dehydrogenase (EC 1.2.1.31); L-2-aminoadipate reductase (EC 1.2.1.95). Genes: CVT25_011453 (A0A409XA91)
  (S)-2-amino-6-oxohexanoate + NAD(+) + H2O = L-2-aminoadipate + NADH + 2 H(+) [RHEA:12308]
  (S)-2-amino-6-oxohexanoate + AMP + diphosphate + NADP(+) = L-2-aminoadipate + NADPH + ATP + H(+) [RHEA:46936]
  (S)-2-amino-6-oxohexanoate + NADP(+) + H2O = L-2-aminoadipate + NADPH + 2 H(+) [RHEA:12304]
Step 3 of 3: saccharopine dehydrogenase (NAD(+), L-lysine-forming) (EC 1.5.1.7). Genes: CVT25_004246 (A0A409VS12)
  L-saccharopine + NAD(+) + H2O = L-lysine + 2-oxoglutarate + NADH + H(+) [RHEA:12440]

Pathway: L-lysine biosynthesis via AAA pathway (amino-acid biosynthesis) in Psilocybe cyanescens.
